Organism: Nicotiana sylvestris
Source: PlantRegMap

Genes with the motif in their promoter (259):
LOC104223409, LOC104220435, LOC104245711, LOC104233171, LOC104215359, LOC104214315, LOC104220072, LOC104237529, LOC104240910, LOC104246305, LOC104246820, LOC104233002, LOC104220695, LOC104230240, LOC104234753, LOC104238896, LOC104221425, LOC104232918, LOC104222716, LOC104233183, LOC104218526, LOC104214261, LOC104210531, LOC104221986, LOC104231682,
LOC104211075, LOC104242094, LOC104237641, LOC104228837, LOC104231282, LOC104212086, LOC104240428, LOC104212246, LOC104218944, LOC104247844, LOC104248252, LOC104240651, LOC104248455, LOC104240686, LOC104248085, LOC104247442, LOC104235798, LOC104248598, LOC104241863, LOC104222651, LOC104234473, LOC104228723, LOC104230245, LOC104219940, LOC104249318,
LOC104247749, LOC104240614, LOC104219345, LOC104240264, LOC104240411, LOC104212849, LOC104241685, LOC104214148, LOC104220816, LOC104211530, LOC104231346, LOC104237022, LOC104246658, LOC104232836, LOC104232916, LOC104230383, LOC104245858, LOC104226785, LOC104241743, LOC104222296, LOC104240813, LOC104237494, LOC104229016, LOC104210451, LOC104235252,
LOC104241932, LOC104239555, LOC104237996, LOC104230954, LOC104233616, LOC104247897, LOC104242556, LOC104234659, LOC104248027, LOC104221043, LOC104221598, LOC104214564, LOC104233029, LOC104217534, LOC104232730, LOC104236800, LOC104218397, LOC104224050, LOC104241050, LOC104215152, LOC104242495, LOC104228296, LOC104240033, LOC104219568, LOC104231989,
LOC104238790, LOC104215262, LOC104214759, LOC104246867, LOC104244833, LOC104217524, LOC104220970, LOC104229581, LOC104212125, LOC104233778, LOC104247552, LOC104220582, LOC104226535, LOC104248686, LOC104234375, LOC104245763, TRNAK-CUU, LOC104225242, LOC104240519, LOC104240059, LOC104243803, LOC104221746, TRNAM-CAU, LOC104248932, LOC104217336,
LOC104228588, LOC104220380, LOC104213089, LOC104210653, LOC104226743, LOC104221713, LOC104247591, LOC104228250, LOC104221444, LOC104231305, LOC104213179, LOC104219731, LOC104234583, LOC104222300, LOC104230436, LOC104219328, LOC104224289, LOC104240774, LOC104211059, LOC104212734, LOC104214005, LOC104222382, LOC104230227, LOC104248144, LOC104221085,
LOC104219309, LOC104235940, LOC104222383, LOC104236103, LOC104231803, LOC104233027, LOC104238853, LOC104215430, LOC104235936, LOC104216331, LOC104246699, LOC104226339, LOC104246326, LOC104233885, LOC104218536, LOC104249561, LOC104225155, LOC104231115, LOC104212084, LOC104228823, LOC104233446, LOC104215552, LOC104239199, LOC104234183, LOC104244749,
LOC104210700, LOC104230984, LOC104220498, LOC104235254, LOC104212165, LOC104227073, LOC104244063, LOC104249074, LOC104217668, LOC104219970, LOC104236009, LOC104243789, LOC104231344, LOC104224880, LOC104217564, LOC104237639, LOC104214583, LOC104229134, LOC104216835, LOC104249737, LOC104233863, LOC104224074, LOC104233370, LOC104245888, LOC104218530,
LOC104223534, LOC104238647, LOC104236191, LOC104237857, LOC104236953, LOC104218381, LOC104244163, LOC104235777, LOC104225438, LOC104213118, LOC104210567, LOC104211138, LOC104230851, LOC104223141, LOC104248750, LOC104215081, LOC104221413, LOC104245738, LOC104222809, LOC104227020, LOC104210075, LOC104224927, LOC104238756, rpoA, LOC104246939,
LOC104227473, LOC104235020, LOC104211357, LOC104237557, LOC104216364, LOC104238611, LOC104239793, LOC104225148, LOC104230290, LOC104212150, LOC104245514, LOC104224217, LOC104224666, LOC104217697, LOC104232748, LOC104222047, LOC104218344, LOC104249622, LOC104243098, LOC104230986, LOC104245045, LOC104226850, LOC104229451, LOC104232134, LOC104220906,
LOC104233810, LOC104217061, LOC104226714, LOC104220459, LOC104233227, LOC104212162, LOC104225322, LOC104247813, LOC104229907

Regulon: LOC104216055 targets
